Zbp1
Organism: Rattus norvegicus (translated from human by orthology)
Evidence: text mining, prediction, high-throughput screens or automatic expansion of pathway diagrams; not curated as such by hand
Identifier: A0A0G2JZL0

Text-mined or predicted regulation:
Transcription factors without a cited paper, each regulates transcription of Zbp1: A0A8I5ZMQ8, Egr1, Ets1, Fos, Hnf4a, Mitf, Runx1 [PAZAR, DoRothEA confidence D]; A6IHA5, Bach2 [ReMap, DoRothEA confidence D]; A6ILF7, A6JIQ4, Ep300 [ENCODE-distal]; Batf, Tcf12 [ENCODE-proximal]